Transport, Outer Membrane Porin in Anaerobacillus arseniciselenatis DSM 15340
Subsystem of EMBL GEMs Anaerobacillus arseniciselenatis DSM 15340, a genome-scale metabolic model of Anaerobacillus arseniciselenatis DSM 15340. It holds 56 reactions and 2 genes.
The model file names no subsystems; reactions are grouped by the subsystem or pathway that their identifiers have in BiGG, VMH, KEGG or MetaCyc, so a group may be only a fragment of its pathway.

1. 3 hydroxyphenylacetic acid transport via diffusion extracellular to periplasm
   3 Hydroxyphenylacetic acid [extracellular space] <-> 3 Hydroxyphenylacetic acid [periplasm]

2. LalaDgluMdap (tripeptide) transport via diffusion (extracellular to periplasm)
   L-alanine-D-glutamate-meso-2,6-diaminoheptanedioate [extracellular space] <-> L-alanine-D-glutamate-meso-2,6-diaminoheptanedioate [periplasm]

3. 4-hydroxy-benzyl alcohol transport via diffusion (extracellular to periplasm)
   4-Hydroxy-benzyl alcohol [extracellular space] <-> 4-Hydroxy-benzyl alcohol [periplasm]
   Genes: WP_071313702.1

4. Acetoacetate transport via diffusion (extracellular to periplasm)
   Acetoacetate [extracellular space] <-> Acetoacetate [periplasm]

5. Acetate transport via diffusion (extracellular to periplasm)
   Acetate [extracellular space] <-> Acetate [periplasm]
   Genes: WP_071313702.1

6. GlcNAc-anhMurNAc transport via diffusion (extracellular to periplasm)
   N-Acetyl-D-glucosamine(anhydrous)N-Acetylmuramic acid [extracellular space] <-> N-Acetyl-D-glucosamine(anhydrous)N-Acetylmuramic acid [periplasm]

7. L-arginine transport via diffusion (extracellular to periplasm)
   L-Arginine [extracellular space] <-> L-Arginine [periplasm]

8. Arsenite transport via diffusion (extracellular to periplasm)
   Arsenite [extracellular space] <-> Arsenite [periplasm]

9. Butyrate transport via diffusion (extracellular to periplasm)
   Butyrate (n-C4:0) [extracellular space] <-> Butyrate (n-C4:0) [periplasm]
   Genes: WP_071313702.1

10. Calcium (Ca+2) transport via diffusion (extracellular to periplasm), EC 3.6.3.8
   Calcium [extracellular space] <-> Calcium [periplasm]
   Genes: WP_071313702.1

11. Cadmium (Cd+2) transport via diffusion (extracellular to periplasm)
   Cadmium [extracellular space] <-> Cadmium [periplasm]
   Genes: WP_071313702.1

12. Chloride (Cl-1) transport via diffusion (extracellular to periplasm)
   Chloride [extracellular space] <-> Chloride [periplasm]
   Genes: WP_071313702.1

13. CO2 transport via diffusion (extracellular to periplasm)
   CO2 [extracellular space] <-> CO2 [periplasm]
   Genes: WP_071313702.1

14. Cobalt (Co+2) transport via diffusion (extracellular to periplasm)
   Co2+ [extracellular space] <-> Co2+ [periplasm]
   Genes: WP_071313702.1

15. Copper (Cu+2) transport via diffusion (extracellular to periplasm)
   Cu2+ [extracellular space] <-> Cu2+ [periplasm]
   Genes: WP_071313702.1

16. D-Alanine transport via diffusion (extracellular to periplasm)
   D-Alanine [extracellular space] <-> D-Alanine [periplasm]

17. Decanoate transport via diffusion (extracellular to periplasm)
   Decanoate (n-C10:0) [extracellular space] <-> Decanoate (n-C10:0) [periplasm]

18. Ethanol transport via diffusion (extracellular to periplasm)
   Ethanol [extracellular space] <-> Ethanol [periplasm]
   Genes: WP_071313702.1

19. Iron (II) transport via diffusion (extracellular to periplasm)
   Fe2+ [extracellular space] <-> Fe2+ [periplasm]
   Genes: WP_071313702.1

20. Formate transport via diffusion (extracellular to periplasm)
   Formate [extracellular space] <-> Formate [periplasm]
   Genes: WP_071313702.1

21. Glycerophoglycerol transport via diffusion (extracellular to periplasm)
   Glycerophosphoglycerol [extracellular space] <-> Glycerophosphoglycerol [periplasm]

22. D-galacturonate transport via diffusion (extracellular to periplasm)
   D-Galacturonate [extracellular space] <-> D-Galacturonate [periplasm]
   Genes: WP_071313702.1

23. D-gluconate transport via diffusion (extracellular to periplasm)
   D-Gluconate [extracellular space] <-> D-Gluconate [periplasm]

24. D-glucuronat transport via diffusion (extracellular to periplasm)
   D-Glucuronate [extracellular space] <-> D-Glucuronate [periplasm]
   Genes: WP_071313702.1

25. Glycerol transport via diffusion (extracellular to periplasm)
   Glycerol [extracellular space] <-> Glycerol [periplasm]
   Genes: WP_071313702.1

26. H2O transport via diffusion (extracellular to periplasm)
   H2O [extracellular space] <-> H2O [periplasm]
   Genes: WP_071312370.1 or WP_071313702.1 (can also be spontaneous)

27. H2s transport via diffusion (extracellular to periplasm)
   Hydrogen sulfide [extracellular space] <-> Hydrogen sulfide [periplasm]

28. Hydrogen transport via diffusion (extracellular to periplasm)
   H2 [extracellular space] <-> H2 [periplasm]
   Genes: WP_071313702.1

29. Mercury (Hg+2) transport via diffusion (extracellular to periplasm)
   Hg2+ [extracellular space] <-> Hg2+ [periplasm]

30. L-histidine transport via diffusion (extracellular to periplasm)
   L-Histidine [extracellular space] <-> L-Histidine [periplasm]

31. Proton transport via diffusion (extracellular to periplasm)
   H+ [extracellular space] <-> H+ [periplasm]
   Genes: WP_071313702.1

32. L-isoleucine transport via diffusion (extracellular to periplasm)
   L-Isoleucine [extracellular space] <-> L-Isoleucine [periplasm]
   Genes: WP_071313702.1

33. L-leucine transport via diffusion (extracellular to periplasm)
   L-Leucine [extracellular space] <-> L-Leucine [periplasm]
   Genes: WP_071313702.1

34. Methanol transport via diffusion (extracellular to periplasm)
   Methanol [extracellular space] <-> Methanol [periplasm]
   Genes: WP_071313702.1

35. Magnesium (Mg+2) transport via diffusion (extracellular to periplasm)
   Magnesium [extracellular space] <-> Magnesium [periplasm]
   Genes: WP_071313702.1

36. Molybdate transport via diffusion (extracellular to periplasm)
   Molybdate [extracellular space] <-> Molybdate [periplasm]
   Genes: WP_071313702.1

37. Methanesulfonate transport via diffusion (extracellular to periplasm)
   Methanesulfonate [extracellular space] <-> Methanesulfonate [periplasm]
   Genes: WP_071313702.1

38. Nitrious oxide transport via diffusion (extracellular to periplasm)
   Nitrous oxide [extracellular space] <-> Nitrous oxide [periplasm]

39. Sodium transport via diffusion (extracellular to periplasm)
   Sodium [extracellular space] <-> Sodium [periplasm]
   Genes: WP_071313702.1

40. Ammonia transport via diffusion (extracellular to periplasm)
   Ammonium [extracellular space] <-> Ammonium [periplasm]
   Genes: WP_071313702.1 (can also be spontaneous)

41. Nickel transport via diffusion (extracellular to periplasm)
   Nickel [extracellular space] <-> Nickel [periplasm]
   Genes: WP_071313702.1

42. Nitrite transport via diffusion (extracellular to periplasm)
   Nitrite [extracellular space] <-> Nitrite [periplasm]
   Genes: WP_071313702.1

43. Nitrate transport via diffusion (extracellular to periplasm)
   Nitrate [extracellular space] <-> Nitrate [periplasm]
   Genes: WP_071313702.1

44. Octanoate transport via diffusion (extracellular to periplasm)
   Octanoate (n-C8:0) [extracellular space] <-> Octanoate (n-C8:0) [periplasm]

45. Phosphate transport via diffusion (extracellular to periplasm)
   Phosphate [extracellular space] <-> Phosphate [periplasm]
   Genes: WP_071313702.1

46. Pantothenate transport via diffusion (extracellular to periplasm)
   (R)-Pantothenate [extracellular space] <-> (R)-Pantothenate [periplasm]

47. Propionate transport via diffusion
   Propionate (n-C3:0) [extracellular space] <-> Propionate (n-C3:0) [periplasm]
   Genes: WP_071313702.1

48. Pyruvate transport via diffusion (extracellular to periplasm)
   Pyruvate [extracellular space] <-> Pyruvate [periplasm]
   Genes: WP_071313702.1

49. L-serine transport via diffusion (extracellular to periplasm)
   L-Serine [extracellular space] <-> L-Serine [periplasm]

50. Sulfite transport via diffusion (extracellular to periplasm)
   Sulfite [extracellular space] <-> Sulfite [periplasm]
   Genes: WP_071313702.1

51. Sulfate transport via diffusion (extracellular to periplasm)
   Sulfate [extracellular space] <-> Sulfate [periplasm]
   Genes: WP_071313702.1

52. L-threonine transport via diffusion (extracellular to periplasm)
   L-Threonine [extracellular space] <-> L-Threonine [periplasm]

53. Thiosulfate transport via diffusion (extracellular to periplasm)
   Thiosulfate [extracellular space] <-> Thiosulfate [periplasm]
   Genes: WP_071313702.1

54. L-tyrosine transport via diffusion (extracellular to periplasm)
   L-Tyrosine [extracellular space] <-> L-Tyrosine [periplasm]

55. L-valine transport via diffusion (extracellular to periplasm)
   L-Valine [extracellular space] <-> L-Valine [periplasm]
   Genes: WP_071313702.1

56. Zinc (Zn+2) transport via diffusion (extracellular to periplasm)
   Zinc [extracellular space] <-> Zinc [periplasm]
   Genes: WP_071313702.1